# Protein biosynthesis > organellar translation machinery > plastidial ribosome biogenesis > small ribosomal subunit proteome > component *(uS10c)

Organism: Solanum tuberosum
Source: MapMan bin assignment (Mercator4 v7, UniTato)

Genes assigned to this bin (1):
- Soltu.DM.10G001170

Identifier: 17.6.2.3.10
Parent bin: Protein biosynthesis > organellar translation machinery > plastidial ribosome biogenesis > small ribosomal subunit proteome
